Organism: Populus trichocarpa
Source: MapMan bin assignment (PLAZA 5.0)

Reader component MBD7 (1):
LOC7488137

Component IDM1 (1):
LOC18095506

Component IDM2/IDM3 (3):
LOC7474551 LOC7473300 LOC18104036

Transposon-derived factor HDP1 (1):
LOC18095968

Transposon-derived factor HDP2 (2):
LOC18107564, LOC18100792

MapMan bin: Chromatin organisation > DNA methylation > ROS1-mediated DNA demethylation > ROS1-recruitment complex
Identifier: 12.5.3.2
Parent bin: Chromatin organisation > DNA methylation > ROS1-mediated DNA demethylation
Child terms with annotated genes: Chromatin organisation > DNA methylation > ROS1-mediated DNA demethylation > ROS1-recruitment complex > methylation reader component MBD7 (1); Chromatin organisation > DNA methylation > ROS1-mediated DNA demethylation > ROS1-recruitment complex > component IDM1 (1); Chromatin organisation > DNA methylation > ROS1-mediated DNA demethylation > ROS1-recruitment complex > component IDM2/IDM3 (3); Chromatin organisation > DNA methylation > ROS1-mediated DNA demethylation > ROS1-recruitment complex > transposon-derived factor HDP1 (1); Chromatin organisation > DNA methylation > ROS1-mediated DNA demethylation > ROS1-recruitment complex > transposon-derived factor HDP2 (2)
